# Ntn1
Organism: Mus musculus (translated from human by orthology)
Modification: phosphorylation
Evidence: text mining, prediction, high-throughput screens or automatic expansion of pathway diagrams; not curated as such by hand; the effect may be indirect
Protein name: Netrin-1

Proteins and sites reported downstream:
1. Dab1: Tyr220 [REACH, Sparser; PMID 29590626]; Tyr232 [REACH, Sparser; PMID 29590626]
2. Nos3: Ser1176 [REACH; PMID 20004665, 20036673]; Ser1178 [REACH; PMID 16611730]
3. Rela: Ser534 [REACH, Sparser; PMID 28710382]; Ser538 [REACH, Sparser; PMID 28710382]
4. Shtn1: Ser101 [Sparser; PMID 26261183]; Ser249 [RLIMS-P, Sparser; PMID 26261183]
5. Src: Tyr418 [REACH, Sparser; PMID 27881869]; Tyr424 [REACH, Sparser; PMID 27881869]